Organism: Allium sativum
Source: MapMan bin assignment (PLAZA 5.0)

Genes assigned to this bin (4):
Asa3G03472, Asa4G03008, Asa8G05237, Asa7G01036

MapMan bin: Cellular respiration > oxidative phosphorylation > cytochrome c oxidase complex > accessory assembly components > component COX11
Identifier: 2.4.5.2.1
Parent bin: Cellular respiration > oxidative phosphorylation > cytochrome c oxidase complex > accessory assembly components
